AMP biosynthesis via de novo pathway in Candidatus Photodesmus katoptron Akat1

Class: Purine metabolism. Proteins placed by automatic annotation (unreviewed entries).

Sub-pathway: AMP from IMP
Step 1 of 2: adenylosuccinate synthase (EC 6.3.4.4). Genes: purA (O1U_0506, S3EGB1)
  IMP + L-aspartate + GTP = N(6)-(1,2-dicarboxyethyl)-AMP + GDP + phosphate + 2 H(+) [RHEA:15753]
Step 2 of 2: adenylosuccinate lyase (EC 4.3.2.2). Genes: purB (O1U_0490, S3DFK6)
  N(6)-(1,2-dicarboxyethyl)-AMP = fumarate + AMP [RHEA:16853]
  (2S)-2-[5-amino-1-(5-phospho-beta-D-ribosyl)imidazole-4-carboxamido]succinate = 5-amino-1-(5-phospho-beta-D-ribosyl)imidazole-4-carboxamide + fumarate [RHEA:23920]
